Taurine biosynthesis in Mesitornis unicolor

Class: Organosulfur biosynthesis. Proteins placed by automatic annotation (unreviewed entries).

Sub-pathway: hypotaurine from L-cysteine
Step 1 of 2: cysteine dioxygenase (EC 1.13.11.20). Genes: N332_09807 (A0A091QPA0)
  L-cysteine + O2 = 3-sulfino-L-alanine + H(+) [RHEA:20441]
